# Homologous recombination - Pseudomonas nitroreducens
KEGG pathway pnt03440
Organism: Pseudomonas nitroreducens (Prokaryotes > Bacteria > other Gammaproteobacteria > Pseudomonas)
The steps and any description are KEGG's general ones. This genome's genes are matched to them by orthology.
Class: Genetic Information Processing > Replication and repair

Homologous recombination (HR) is essential for the accurate repair of DNA double-strand breaks (DSBs), potentially lethal lesions. HR takes place in the late S-G2 phase of the cell cycle and involves the generation of a single-stranded region of DNA, followed by strand invasion, formation of a Holliday junction, DNA synthesis using the intact strand as a template, branch migration and resolution. It is investigated that RecA/Rad51 family proteins play a central role. The breast cancer susceptibility protein Brca2 and the RecQ helicase BLM (Bloom syndrome mutated) are tumor suppressors that maintain genome integrity, at least in part, through HR.

[Genes]
  recJ (G5B91_08770): single-stranded-DNA-specific exonuclease RecJ [K07462; EC 3.1.-.-]
  ssb (G5B91_03615): single-stranded DNA-binding protein [K03111]
  G5B91_07300: single-stranded DNA-binding protein [K03111]
  ssb (G5B91_10830): single-stranded DNA-binding protein [K03111]
  G5B91_20805: single-stranded DNA-binding protein [K03111]
  recF (G5B91_00015): DNA replication/repair protein RecF [K03629]
  recO (G5B91_08040): DNA repair protein RecO [K03584]
  recR (G5B91_20465): recombination protein RecR [K06187]
  recA (G5B91_09500): recombinase RecA [K03553]
  recA (G5B91_33515): recombinase RecA [K03553]
  polA (G5B91_01065): DNA polymerase I [K02335; EC 2.7.7.7]
  ruvA (G5B91_24500): Holliday junction branch migration protein RuvA [K03550]
  ruvB (G5B91_24495): Holliday junction branch migration DNA helicase RuvB [K03551; EC 5.6.2.4]
  ruvC (G5B91_24505): crossover junction endodeoxyribonuclease RuvC [K01159; EC 3.1.21.10]
  recG (G5B91_31510): ATP-dependent DNA helicase RecG [K03655; EC 5.6.2.4]
  recB (G5B91_06430): exodeoxyribonuclease V subunit beta [K03582; EC 3.1.11.5]
  recC (G5B91_06425): exodeoxyribonuclease V subunit gamma [K03583; EC 3.1.11.5]
  recD (G5B91_06435): exodeoxyribonuclease V subunit alpha [K03581; EC 3.1.11.5]
  G5B91_34945: exodeoxyribonuclease [K03581; EC 3.1.11.5]
  dnaE (G5B91_09390): DNA polymerase III subunit alpha [K02337; EC 2.7.7.7]
  dnaN (G5B91_00010): DNA polymerase III subunit beta [K02338; EC 2.7.7.7]
  dnaN (G5B91_33480): DNA polymerase III subunit beta [K02338; EC 2.7.7.7]
  dnaX (G5B91_20475): DNA polymerase III subunit gamma/tau [K02343; EC 2.7.7.7]
  G5B91_03995: DNA polymerase III subunit delta [K02340; EC 2.7.7.7]
  G5B91_21785: DNA polymerase III subunit delta' [K02341; EC 2.7.7.7]
  dnaQ (G5B91_12625): DNA polymerase III subunit epsilon [K02342; EC 2.7.7.7]
  G5B91_23945: 3'-5' exonuclease [K02342; EC 2.7.7.7]
  G5B91_25830: DNA polymerase III subunit chi [K02339; EC 2.7.7.7]
  G5B91_02635: primosomal protein N' [K04066; EC 5.6.2.4]
